Peptidyl-diphthamide biosynthesis in Anopheles darlingi

Class: Protein modification. Proteins placed by automatic annotation (unreviewed entries).

Member: diphthine--ammonia ligase (EC 6.3.1.14). Genes: ADAC005944 (W5JHF7)
  diphthine-[translation elongation factor 2] + NH4(+) + ATP = diphthamide-[translation elongation factor 2] + AMP + diphosphate + H(+) [RHEA:19753]
Member: diphthine methyl ester synthase (EC 2.1.1.314). Genes: ADAC000709 (W5JWQ5)
  2-[(3S)-amino-3-carboxypropyl]-L-histidyl-[translation elongation factor 2] + 4 S-adenosyl-L-methionine = diphthine methyl ester-[translation elongation factor 2] + 4 S-adenosyl-L-homocysteine + 3 H(+) [RHEA:42652]
